Organism: Desulfurobacterium thermolithotrophum DSM 11699. Proteins placed by automatic annotation (unreviewed entries).

Member: 3-deoxy-8-phosphooctulonate synthase (EC 2.5.1.55). Genes: kdsA (Dester_0410, F0S2J3)
  D-arabinose 5-phosphate + phosphoenolpyruvate + H2O = 3-deoxy-alpha-D-manno-2-octulosonate-8-phosphate + phosphate [RHEA:14053]

Pathway: lipopolysaccharide biosynthesis (bacterial outer membrane biogenesis) in Desulfurobacterium thermolithotrophum DSM 11699.
